Gluconeogenesis in Weissella thailandensis

Class: Carbohydrate biosynthesis. Proteins placed by automatic annotation (unreviewed entries).

Member: pyruvate, water dikinase (EC 2.7.9.2). Genes: FOL01_1645 (A0A1L6RD61)
  pyruvate + ATP + H2O = phosphoenolpyruvate + AMP + phosphate + 2 H(+) [RHEA:11364]
Member: glucose-6-phosphate isomerase (EC 5.3.1.9). Genes: pgi (FOL01_0486, A0A1L6R9Z8)
  alpha-D-glucose 6-phosphate = beta-D-fructose 6-phosphate [RHEA:11816]
Member: triose-phosphate isomerase (EC 5.3.1.1). Genes: FOL01_0216 (A0A1L6R981), FOL01_0518 (A0A1L6R9Y9), FOL01_1953 (A0A1L6REC1)
  D-glyceraldehyde 3-phosphate = dihydroxyacetone phosphate [RHEA:18585]
